MapMan bin: Amino acid metabolism > amino acid degradation > arginine
Species: Glycine max
Database: MapMan bin assignment (MapMan store resource 533)
Identifier: 4.6.1
Parent bin: Amino acid metabolism > amino acid degradation
Child terms with annotated genes: Amino acid metabolism > amino acid degradation > arginine > arginase (4); Amino acid metabolism > amino acid degradation > arginine > urease (3); Amino acid metabolism > amino acid degradation > arginine > urease accessory protein activities (5); Amino acid metabolism > amino acid degradation > arginine > cyanase (CYN) (1)

Amino acid metabolism > amino acid degradation > arginine > arginase (4):
- LOC100789799 (arginase 1, mitochondrial)
- glyma.01g139300
- glyma.03g028000
- LOC100778423 (arginase 1, mitochondrial)

Amino acid metabolism > amino acid degradation > arginine > urease (3):
glyma.08g103000 LOC547672 LOC547716

Amino acid metabolism > amino acid degradation > arginine > urease accessory protein activities (5):
EU3, LOC100797024, LOC100800094, LOC547706, LOC547960

Amino acid metabolism > amino acid degradation > arginine > cyanase (CYN) (1):
- CYN (Cyanate hydratase)
